PHAs Metabolism in Dehalogenimonas alkenigignens IP3 3
Subsystem of EMBL GEMs Dehalogenimonas alkenigignens IP3 3, a genome-scale metabolic model of Dehalogenimonas alkenigignens IP3 3. It holds 4 reactions.
The model file names no subsystems; reactions are grouped by the subsystem or pathway that their identifiers have in BiGG, VMH, KEGG or MetaCyc, so a group may be only a fragment of its pathway.

reaction | equation | compartment | EC | gene rule | PMID
3HAACOAT60: 3 Hydroxyacyl ACPCoA Transacylase | (R)-3-Hydroxyhexanoyl-[acyl-carrier protein] + CoA ⇌ Acyl carrier protein + (R)-Hydroxyhexanoyl-CoA | cytosol | - | - | -
3HAACOAT80: 3 Hydroxyacyl ACPCoA Transacylase | (R)-3-Hydroxyoctanoyl-[acyl-carrier protein] + CoA ⇌ Acyl carrier protein + (R)-Hydroxyoctanoyl-CoA | cytosol | - | - | -
RHACOAR80: 3R  3 Hydroxyacyl CoANADP oxidoreductase | 3-Oxooctanoyl-CoA + H+ + NADPH ⇌ NADP+ + (R)-Hydroxyoctanoyl-CoA | cytosol | 1.1.1.36 | - | -
RHACOAR60: 3R  3 Hydroxyacyl CoANADP oxidoreductase | 3-Oxohexanoyl-CoA + H+ + NADPH ⇌ NADP+ + (R)-Hydroxyhexanoyl-CoA | cytosol | 1.1.1.36 | - | -